A KEGG organism pathway
Organism: Rathayibacter tanaceti (Prokaryotes > Bacteria > Actinomycetota > Rathayibacter)
Genes are placed on KEGG's reference pathway by orthology. The organism may not use every step.
Only part of this genome's gene assignments is listed here.

[Reactions]
* 3-Oxoadipyl-CoA => Succinyl-CoA + Acetyl-CoA. Succinyl-CoA + Acetyl-CoA <=> CoA + 3-Oxoadipyl-CoA (R00829, EC 2.3.1.16). Catalysed by acetyl-CoA acyltransferase: GSU10_07600.
* 2-Carboxy-2,5-dihydro-5-oxofuran-2-acetate <=> 2-Oxo-2,3-dihydrofuran-5-acetate. 2-Carboxy-2,5-dihydro-5-oxofuran-2-acetate <=> 2-Oxo-2,3-dihydrofuran-5-acetate + CO2 (R03470, EC 4.1.1.44). Catalysed by 4-carboxymuconolactone decarboxylase: GSU10_03310.
* 3-Oxopimeloyl-CoA => Glutaryl-CoA. 3-Oxopimeloyl-CoA + CoA <=> Glutaryl-CoA + Acetyl-CoA (R05586, EC 2.3.1.16). Catalysed by acetyl-CoA acyltransferase: GSU10_07600.
* Glutaryl-CoA => Crotonoyl-CoA. Glutaryl-CoA + Electron-transferring flavoprotein <=> Crotonoyl-CoA + Reduced electron-transferring flavoprotein + CO2 (R02488, EC 1.3.8.6). Catalysed by glutaryl-CoA dehydrogenase: GSU10_10410.
* Acetoacetyl-CoA => Acetyl-CoA. 2 Acetyl-CoA <=> CoA + Acetoacetyl-CoA (R00238, EC 2.3.1.16, 2.3.1.9). Catalysed by acetyl-CoA C-acetyltransferase: GSU10_10825; acetyl-CoA acyltransferase: GSU10_07600.

Name of this pathway: Benzoate degradation - Rathayibacter tanaceti
KEGG pathway rte00362
Class: Metabolism > Xenobiotics biodegradation and metabolism
